EMBL GEMs Celeribacter ethanolicus NH195: Exchange and demand reactions
Organism: Celeribacter ethanolicus NH195
153 reactions.

Boundary reactions, extracellular space, both ways: D-Glucose; H2O; 2',3'-Cyclic AMP; 2',3'-Cyclic CMP; 2',3'-Cyclic GMP; 2',3'-Cyclic UMP; H+; 2-Phosphoglycolate; 3,4-Dihydroxy-trans-cinnamate; L-Leucine; 3'-AMP; 3'-cmp; 3'-GMP; 3 Hydroxyphenylacetic acid; 3-Methylbutanoic acid; 3'-UMP; 4-Hydroxybenzaldehyde; 4-Hydroxybenzoate; Chloride; Dextrin; Acetaldehyde; Acetate; Phosphate; Adenosine; Ammonium; Adenine; Agmatine; L-Asparagine; D-Alanine; L-Glutamine; Glycine; L-Serine; L-Arginine; Maltose; N-Acetyl-D-glucosamine(anhydrous)N-Acetylmuramic acid; Fe3+; L-Lysine; Ornithine; Potassium; L-Proline; Methanol; Butanesulfonate; Butyrate (n-C4:0); Benzoate; Calcium; Choline sulfate; Citrate; Magnesium; Mn2+; Co2+; Zinc; Succinate; Formate; Oxalate; CO2; Coniferol; Cu2+; Cu+; Cyanate; O2; L-Glutamate; Decanoate (n-C10:0); Dodecanoate (n-C12:0); 2-Dehydro-3-deoxy-D-gluconate; Dihydroxyacetone; 1-deoxy-D-xylulose; D-Galacturonate; Hexadecanoate (n-C16:0); Hexadecenoate (n-C16:1); Octadecanoate (n-C18:0); Octadecenoate (n-C18:1); Tetradecanoate (n-C14:0); Ethanesulfonate; Ethanol; H2; Fe2+; Enterochelin; Formamide; D-Fructose; Sn-Glycero-3-phosphocholine; Sn-Glycero-3-phospho-1-inositol; Glycerophosphoserine; Galactitol; D-Gluconate; D-Glucuronate; Glycerol 3-phosphate; Glycine betaine; Glycerol 2-phosphate; Glycerol; Guanosine; Guanine; Hydrogen sulfide; 3-hydroxycinnamic acid; Hexanesulfonate; L-Histidine; 4-Hydroxyphenylacetate; 3-(3-hydroxy-phenyl)propionate; Hypoxanthine; Hexanoate (n-C6:0); Taurine; Isobutyrate; L-Isoleucine; Myo-Inositol; KDO(2)-lipid IV(A); Maltoheptaose; D-Mannose 6-phosphate; Mannotetraose; Two linked disacharide pentapeptide murein units (uncrosslinked, middle of chain); Two disacharide linked murein units, pentapeptide crosslinked tetrapeptide (A2pm->D-ala) (middle of chain); Three disacharide linked murein units (pentapeptide crosslinked tetrapeptide (A2pm->D-ala) tetrapeptide corsslinked tetrapeptide (A2pm->D-ala)) (middle of chain); Two disacharide linked murein units, tetrapeptide corsslinked tetrapeptide (A2pm->D-ala) (middle of chain); Three disacharide linked murein units (tetrapeptide crosslinked tetrapeptide (A2pm->D-ala) & tetrapeptide corsslinked tetrapeptide (A2pm->D-ala)) (middle of chain); Two linked disacharide pentapeptide and tetrapeptide murein units (uncrosslinked, middle of chain); Two linked disacharide tetrapeptide murein units (uncrosslinked, middle of chain); Two linked disacharide tetrapeptide and tripeptide murein units (uncrosslinked, middle of chain); Two linked disacharide pentapeptide and tripeptide murein units (uncrosslinked, middle of chain); L-Methionine; Molybdate; Undecaprenyl diphosphate; Methanesulfonate; Nitrite; Nitrate; Uridine; Undecaprenyl diphosphate galactose-rhamnose-mannose-abequose-acetyl; Octanoate (n-C8:0); Propionate (n-C3:0); L-Prolinylglycine; Putrescine; P-methyltoluene; Pyruvate; Sulfate; L-Valine; Spermidine; Urea; D-Ribose; Salmochelin-S4; D-Sorbitol; Sulfur; Sucrose; Toluene; Trehalose; Thiosulfate; Tetradecenoate (n-C14:1); Undecaprenyl phosphate; Xanthine; D-Xylose.
Boundary reactions, cytosol, leaves the system: 2-Octaprenyl-6-hydroxyphenol; 4-Hydroxy-benzyl alcohol; 5'-deoxyribose; Bis-molybdopterin guanine dinucleotide; Heme O; Lipoate (protein bound); Siroheme.